Fatty acids biosynthesis in Entomospira culicis BR151

Genome GCF_028748145.1 (Spirochaetota); 10 of 15 orthologous groups present.

- AccB, Biotin carboxyl carrier protein (COG0511): PVA46_RS04185 (WP_167695505.1, 597 aa)
- AccC, Biotin carboxylase (COG0439; EC 6.3.4.14): PVA46_RS03295 (WP_167695335.1, 495 aa)
- FabD, Malonyl CoA-acyl carrier protein transacylase (COG0331; EC 2.3.1.39): PVA46_RS06160 (WP_167695875.1, 320 aa)
- FabH, 3-oxoacyl-[acyl-carrier-protein] synthase III (COG0332; EC 2.3.1.41;EC 2.3.1.180): PVA46_RS06165 (WP_212603857.1, 330 aa)
- FabG, 3-oxoacyl-[acyl-carrier-protein] reductase (COG1028; EC 1.1.1.100): PVA46_RS02820 (WP_274360317.1, 261 aa), PVA46_RS06155 (WP_167695874.1, 246 aa)
- FabA, 3-hydroxymyristoyl/3-hydroxydecanoyl-[acyl carrier protein] dehydratase (COG0764; EC 4.2.1.59): PVA46_RS06145 (WP_167695873.1, 141 aa)
- FabB, 3-oxoacyl-[acyl-carrier-protein] synthase (COG0304; EC 2.3.1.41): PVA46_RS06150 (WP_167696304.1, 414 aa)
- PaaJ, Acetyl-CoA acetyltransferase (COG0183; EC 2.3.1.9): PVA46_RS04165 (WP_167695502.1, 401 aa)
- CaiA, Acyl-CoA dehydrogenase (COG1960; EC 1.3.99.-): PVA46_RS03135 (WP_167695306.1, 381 aa)
- AcpP, Acyl carrier protein (COG0236): PVA46_RS00175 (WP_167694713.1, 82 aa)
Not found in this genome: AccA (COG0825), AccD (COG0777), FabI (COG0623), FadB (COG1250), CaiD (COG1024)
